Organism: Mus musculus (translated from human by orthology)

Regulation collected from pathway and interaction resources:
Arid3a (AT-rich interactive domain-containing protein 3A) acts on [this gene product] [SPIKE; PMID 12193717]
Foxp3 (Forkhead box protein P3) regulates transcription of [this gene product] [HTRIdb; PMID 20554955]
Transcription factors without a cited paper, each regulates transcription of [this gene product]: Arid3a [TFe, DoRothEA confidence A]

Target: Ighv1-11
Identifier: A0A0A6YWI9